Cholesterol metabolism in Agrilus planipennis

Class: Steroid metabolism. Proteins placed by automatic annotation (unreviewed entries).

Member: adrenodoxin-NADP(+) reductase (EC 1.18.1.6). Genes: LOC108739053 (A0A1W4WWI9)
  2 reduced [adrenodoxin] + NADP(+) + H(+) = 2 oxidized [adrenodoxin] + NADPH [RHEA:42312]
